Organism: Exophiala mesophila. Proteins placed by automatic annotation (unreviewed entries).

Sub-pathway: L-kynurenine from L-tryptophan
Step 2 of 2: arylformamidase (EC 3.5.1.9). Genes: PV10_03060 (A0A0D1Y3Z0)
  N-formyl-L-kynurenine + H2O = L-kynurenine + formate + H(+) [RHEA:13009]

Pathway: L-tryptophan degradation via kynurenine pathway (amino-acid degradation) in Exophiala mesophila.
